Haecon_GEMv03_fromWorm (haecon-GEM): Tyrosine metabolism
Organism: Haemonchus contortus
69 reactions and 27 genes.

reaction | equation | compartment | EC | gene rule | PMID
MAR03935: S-(hydroxymethyl)glutathione formaldehyde-lyase (glutathione-forming) | formaldehyde + GSH ⇌ hydroxymethylglutathione | cytosol | 4.4.1.22 | V3C99_018973 | -
MAR04681: L-phenylalanine carboxy-lyase (phenylethylamine-forming) | H+ + phenylalanine → CO2 + phenethylamine | cytosol | 4.1.1.28 | V3C99_003093 or V3C99_010875 | -
MAR04682: Phenethylamine:oxygen oxidoreductase (deaminating) | H2O + O2 + phenethylamine → H+ + H2O2 + NH3 + phenylacetaldehyde | cytosol | 1.4.3.4, 1.4.3.21 | V3C99_006043 or V3C99_006060 | -
MAR04683: Phenylacetaldehyde:NAD+ oxidoreductase | H2O + NAD+ + phenylacetaldehyde → 2 H+ + NADH + phenylacetate | cytosol | 1.2.1.5, 1.2.1.39 | V3C99_016653 | 15230339
MAR04686: Aldehyde:NADP+ oxidoreductase | 2 H+ + NADPH + phenylacetate ⇌ H2O + NADP+ + phenylacetaldehyde | cytosol | 1.2.1.5 | V3C99_016653 | 17379813, 18621017
MAR11224: Formation of Tyraminium | H+ + NADPH + O2 + phenethylamine → H2O + NADP+ + tyramine | cytosol | - | - | 23683503
MAR08535 | PAPS + tyramine → H+ + PAP + tyramine-O-sulfate | cytosol | 2.8.2.1 | V3C99_016452 | -
MAR11225: Formation of Dopamine | H+ + NADPH + O2 + tyramine → dopamine + H2O + NADP+ | cytosol | - | - | 23683503
MAR07689 | dopamine + PAPS → dopamine-3-O-sulfate + H+ + PAP | cytosol | 2.8.2.1 | V3C99_016452 | -
MAR12001: Dopamine 4-O-Sulfotransferase | dopamine + PAPS → H+ + PAP + Dopamine 4-O-Sulphate | cytosol | 2.8.2.1 | V3C99_016452 | 23683503
MAR12002: Dopamine 4-O-Glucuronidation | dopamine + UDP-glucuronate → H+ + UDP + Dopamine-4-O-Glucuronide | cytosol | 2.4.1.17 | (V3C99_002661 and V3C99_003240) or V3C99_003240 | 19116261
MAR12003: Dopamine 3-O-Glucuronidation | dopamine + UDP-glucuronate → H+ + UDP + Dopamine-3-O-Glucuronide | cytosol | 2.4.1.17 | (V3C99_002661 and V3C99_003240) or V3C99_003240 | 23683503
MAR12004: Tyrosinase: Dopamine Oxidation | 2 dopamine + O2 → 2 dopamine-O-quinone + 2 H2O | cytosol | 1.14.18.1 | V3C99_003042 | 10563835
MAR12017: Dopamine-O-Quinone Oxidase | dopamine-O-quinone + H2O2 → H2O + 6-Hydroxydopamine-Quinone | cytosol | - | - | 10563835
MAR12018: Dopamine-O-Quinone Cysteine Addition | cysteine + dopamine-O-quinone → 5-S-Cysteinyldopamine | cytosol | - | - | 9952424
MAR04702 | homogentisate + NADPH + O2 → CO2 + gentisate aldehyde + H2O + NADP+ | cytosol | 4.1.1.- | - | -
MAR04703: Gentisate aldehyde:NAD+ oxidoreductase | gentisate aldehyde + H2O + NAD+ → 2,5-dihydroxybenzoate + 2 H+ + NADH | cytosol | 1.2.1.29 | V3C99_007776 | 11569919, 16143537
MAR04704 | gentisate aldehyde + H2O + O2 → 2,5-dihydroxybenzoate + H+ + H2O2 | cytosol | 1.2.3.1 | V3C99_007776 | 11569919, 16143537
MAR07701: NADPH:oxygen oxidoreductase | H+ + NADPH + O2 → H2O2 + NADP+ | cytosol | 1.11.1.-, 1.6.3.1 | V3C99_002766 or V3C99_002767 | -
MAR08094 | noradrenaline + PAPS → H+ + norepinephrine sulfate + PAP | cytosol | - | V3C99_016452 | -
MAR08530 | formaldehyde + GSH + NAD+ ⇌ formylglutathione + H+ + NADH | cytosol | 1.1.1.1 | V3C99_015227 or V3C99_016776 | -
MAR08534 | PAPS + triiodothyronine → 3,5,3-triiodothyronine-4-sulfate + H+ + PAP | cytosol | 2.8.2.1 | V3C99_016452 | -
MAR08541: 1,2-benzenediol:oxygen oxidoreductase | O2 + 2 tyrosine → 2 L-dopa | cytosol | 1.14.18.1 | V3C99_003042 | -
MAR08542: 3,4-dihydroxy-L-phenylalanine:oxygen oxidoreductase | 2 L-dopa + O2 → 2 H2O + 2 L-dopaquinone | cytosol | 1.14.18.1 | V3C99_003042 | -
MAR08630 | 2 4-coumarate + O2 → 2 caffeate | cytosol | 1.14.18.1 | V3C99_003042 | -
MAR01816: Tyrosinase | 5,6-dihydroxyindole-2-carboxylate → Melanin | cytosol | - | V3C99_005520 | 9434945
MAR02536: Steryl-Sulfatase | H2O + 3,3-diiodo-L-thyronine-4-O-sulfate ⇌ H+ + sulfate + 3,3-diiodo-L-thyronine | Golgi apparatus | 3.1.6.2 | V3C99_011419 or V3C99_014604 or V3C99_014609 | 11861502, 2765556, 3988241, 7263841, 8767510
MAR02539: Steryl-Sulfatase | H2O + 3,5-diiodo-L-thyronine-4-O-sulfate ⇌ H+ + sulfate + 3,5-diiodo-L-thyronine | Golgi apparatus | 3.1.6.2 | V3C99_011419 or V3C99_014604 or V3C99_014609 | 11861502, 2765556, 3988241, 7263841, 8767510
MAR02595: Steryl-Sulfatase | H2O + 3-monoiodo-L-thyronine-4-O-sulfate ⇌ H+ + sulfate + 3-monoiodo-L-thyronine | Golgi apparatus | 3.1.6.2 | V3C99_011419 or V3C99_014604 or V3C99_014609 | 11861502, 2765556, 3988241, 7263841, 8767510
MAR02538: Steryl-Sulfatase | H2O + 3,3-diiodo-L-thyronine-4-O-sulfate ⇌ 3,3-diiodo-L-thyronine + H+ + sulfate | endoplasmic reticulum | 3.1.6.2 | V3C99_011419 or V3C99_014604 or V3C99_014609 | 11861502, 2765556, 3988241, 7263841, 8767510
MAR02589: Steryl-Sulfatase | H2O + 3,5-diiodo-L-thyronine-4-O-sulfate ⇌ 3,5-diiodo-L-thyronine + H+ + sulfate | endoplasmic reticulum | 3.1.6.2 | V3C99_011419 or V3C99_014604 or V3C99_014609 | 11861502, 2765556, 3988241, 7263841, 8767510
MAR02597: Steryl-Sulfatase | H2O + 3-monoiodo-L-thyronine-4-O-sulfate ⇌ 3-monoiodo-L-thyronine + H+ + sulfate | endoplasmic reticulum | 3.1.6.2 | V3C99_011419 or V3C99_014604 or V3C99_014609 | 11861502, 2765556, 3988241, 7263841, 8767510
MAR02615: Glucuronosyltransferase | UDP-glucuronate + 3,5,3,5-Tetraiodothyroacetate → H+ + UDP + 3,5,3,5-Tetraiodothyroacetate-Beta-D-Glucuronoside | cytosol | 2.4.1.17 | V3C99_007540 | 3090812, 7364927, 8070342, 9633995
MAR02617: Glucuronosyltransferase | UDP-glucuronate + 3,5,3,5-Tetraiodothyroacetate → H+ + UDP + 3,5,3,5-Tetraiodothyroacetate-Beta-D-Glucuronoside | endoplasmic reticulum | 2.4.1.17 | V3C99_007540 | 3090812, 7364927, 8070342, 9633995
MAR02619: Glucuronosyltransferase | UDP-glucuronate + 3,3,5-Triiodothyroacetate → H+ + UDP + 3,3,5-Triiodothyroacetate-Beta-D-Glucuronoside | cytosol | 2.4.1.17 | V3C99_007540 | 2229315, 8070342, 9633995
MAR02627: Glucuronosyltransferase | UDP-glucuronate + 3,3,5-Triiodothyroacetate → H+ + UDP + 3,3,5-Triiodothyroacetate-Beta-D-Glucuronoside | endoplasmic reticulum | 2.4.1.17 | V3C99_007540 | 2229315, 8070342, 9633995
MAR02628: Glucuronosyltransferase | UDP-glucuronate + 3,5,3-Triiodothyroacetate → H+ + UDP + 3,5,3-Triiodothyroacetate-Beta-D-Glucuronoside | cytosol | 2.4.1.17 | V3C99_007540 | 2229315, 8070342, 9633995
MAR02631: Glucuronosyltransferase | UDP-glucuronate + 3,5,3-Triiodothyroacetate → H+ + UDP + 3,5,3-Triiodothyroacetate-Beta-D-Glucuronoside | endoplasmic reticulum | 2.4.1.17 | V3C99_007540 | 2229315, 8070342, 9633995
MAR02632: Glucuronosyltransferase | UDP-glucuronate + 3,5-Diiodothyroacetate → H+ + UDP + 3,5-Diiodothyroacetate-Beta-D-Glucuronoside | cytosol | 2.4.1.17 | V3C99_007540 | 2627761, 7410532, 8070342, 9633995
MAR02637: Glucuronosyltransferase | UDP-glucuronate + 3,5-Diiodothyroacetate → H+ + UDP + 3,5-Diiodothyroacetate-Beta-D-Glucuronoside | endoplasmic reticulum | 2.4.1.17 | V3C99_007540 | 2627761, 7410532, 8070342, 9633995
MAR02995: Glutathione Transferase | GSH + L-dopaquinone ⇌ 5-S-glutathionyl-L-dopa | peroxisome | 2.5.1.18 | V3C99_012335 or V3C99_012336 | 10903891
MAR03154: Glutathione Transferase | GSH + adrenochrome ⇌ 5-S-glutathionyl-adrenochrome hydroquinone | peroxisome | 2.5.1.18 | V3C99_012335 or V3C99_012336 | 9038184, 9164836
MAR03155: Glutathione Transferase | GSH + noradrenochrome ⇌ 5-S-glutathionyl-noradrenochrome hydroquinone | peroxisome | 2.5.1.18 | V3C99_012335 or V3C99_012336 | 9038184, 9164836
MAR03159: Glutathione Transferase | GSH + L-dopachrome ⇌ 5-S-glutathionyl-dopachrome hydroquinone | peroxisome | 2.5.1.18 | V3C99_012335 or V3C99_012336 | 10903891
MAR03161: Glutathione Transferase | GSH + dopaminochrome ⇌ 5-S-glutathionyl-aminochrome reduced | peroxisome | 2.5.1.18 | V3C99_012335 or V3C99_012336 | 10783391, 12042665, 12618591, 12720545, 14742434, 1885604, 2034681, 2345169, 7587384, 7789971, 8276420, 8307579, 8473333, 8617495, 8703034, 9278457, 9396740, 9417084, 9480897, 9503014
MAR03391: Peroxidase | H2O2 + dopamine → 2 H2O + dopamine-O-quinone | lysosome | 1.11.1.7 | V3C99_007942 or V3C99_015853 | 9164836
MAR03392: Peroxidase | H2O2 + dopamine → 2 H2O + dopamine-O-quinone | peroxisome | 1.11.1.7 | - | 9164836
MAR03046: Glutathione Transferase | GSH + dopamine-O-quinone ⇌ 5-S-glutathionyl-dopamine | peroxisome | 2.5.1.18 | V3C99_012335 or V3C99_012336 | 10903891, 9164836
MAR03613: Tyrosinase | O2 + hordenine → H2O + N,N-dimethyldopaminequinone | Golgi apparatus | 1.14.18.1 | V3C99_003042 | 10620346
MAR03614: Tyrosinase | O2 + hordenine → H2O + N,N-dimethyldopaminequinone | lysosome | 1.14.18.1 | V3C99_003042 | 10620346
MAR04015: Methionine Synthase | noradrenaline → 5 H+ + noradrenochrome | endoplasmic reticulum | 2.1.1.13 | - | -
MAR11458: Acetylation of Tyrosine | acetyl-CoA + tyrosine → CoA + H+ + N-Acetyl-Tyrosine | mitochondria | 2.3.1.1 | - | 7705801, 2507878, 11005799
MAR11462: Alternative Route for Formation of Succinylacetone, from Fumarylacetoacetate | fumarylacetoacetate + H+ + NADH → NAD+ + Succinyl-Acetoacetate | cytosol | - | - | 270706, 8790725, 12052898, 16448836, 7246125, 8776026
MAR11464: Alternative Route for Formation of Succinylacetone, from Succinyl-Acetoacetate | H+ + Succinyl-Acetoacetate → CO2 + Succinylacetone | cytosol | - | - | 270706, 8790725, 12052898, 16448836, 7246125, 8776026
MAR11463: Alternative Route for Formation of Succinylacetone, from Maleylacetoacetate | 4-maleylacetoacetate + H+ + NADH → NAD+ + Succinyl-Acetoacetate | cytosol | - | - | 270706, 8790725, 12052898, 16448836, 7246125, 8776026
MAR11467: Formation of Vanilpyruvic Acid from Vanilalanine | 3-O-methyldopa + AKG ⇌ glutamate + Vanilpyruvic Acid | cytosol | 2.6.1.2 | V3C99_005702 or V3C99_005703 | -
MAR11468: Formation of Vanil-Lactate | H+ + NADH + Vanilpyruvic Acid ⇌ NAD+ + Vanil-Lactate | cytosol | - | - | -
MAR11470: Acetylation of 3-Methoxy-Tyrosine | acetyl-CoA + 3-O-methyldopa → CoA + H+ + N-Acetylvanilalanine | mitochondria | - | - | -
MAR12005: 3, 4-Dihydroxyphenylethanol:NADP+ Reductase | 3,4-dihydroxyphenylacetaldehyde + H+ + NADPH → NADP+ + 3,4-Dihydroxyphenylethanol | cytosol | 1.1.1.2 | V3C99_000626 | 10797558
MAR12015: Cysteinylglycine Dipeptidase | H2O + 5-S-Cysteinylglycine Dopa → glycine + 5-S-cysteinyldopa | extracellular | - | - | 9195564
MAR12019: Leukoaminochrome Autoxidation | leukoaminochrome + O2 → H2O2 + 2,3-Dihydro-1H-Indole-5,6-Dione | cytosol | - | - | 22966478
MAR12022: 2, 3-Dihydro-1H-Indole-5, 6-Dione Tautomerization | 2,3-Dihydro-1H-Indole-5,6-Dione ⇌ dopaminochrome | cytosol | - | - | -
MAR12024: Tyrosinase: 5, 6-Dihydroxyindole Oxygen Oxidoreductase | 2 dopaminochrome + O2 → 2 H2O + 2 indole-5,6-quinone | cytosol | 1.14.18.1 | V3C99_003042 | 24548101
MAR08540 | 5,6-dihydroxyindole-2-carboxylate + O2 + indole-5,6-quinone → H2O + eumelanin | cytosol | - | - | -
MAR04685: Phenylacetaldehyde:NAD+ oxidoreductase | H2O + NAD+ + phenylacetaldehyde → 2 H+ + NADH + phenylacetate | mitochondria | 1.2.1.5, 1.2.1.39 | V3C99_016653 | 15230339
MAR04687: Aldehyde:NADP+ oxidoreductase | 2 H+ + NADPH + phenylacetate ⇌ H2O + NADP+ + phenylacetaldehyde | mitochondria | 1.2.1.5 | V3C99_016653 | 17379813, 18621017
MAR08533 | 2 2-carboxy-2,3-dihydro-5,6-dihydroxyindole + O2 → 2 H2O + 2 L-dopachrome | cytosol | 1.14.18.1 | V3C99_003042 | -
MAR03599 | H+ + L-dopachrome + NADH ⇌ 2-carboxy-2,3-dihydro-5,6-dihydroxyindole + NAD+ | cytosol | - | - | 11744399
MAR12012: L-Dopachrome Decarboxylation | H+ + L-dopachrome → CO2 + dopaminochrome | cytosol | - | - | 23683503

Genes: V3C99_018973, V3C99_003093, V3C99_010875, V3C99_006043, V3C99_006060, V3C99_016653, V3C99_007776, V3C99_016452, V3C99_002766, V3C99_002767, V3C99_015227, V3C99_016776, V3C99_003042, V3C99_005520, V3C99_011419, V3C99_014604, V3C99_014609, V3C99_007540, V3C99_012335, V3C99_012336, V3C99_007942, V3C99_015853, V3C99_005702, V3C99_005703, V3C99_002661, V3C99_003240, V3C99_000626